# RNA biosynthesis > RNA polymerase III-dependent transcription > TFIIIe transcription factor complex > component NRPC17/RPC31

Organism: Beta vulgaris subsp. vulgaris
Source: MapMan bin assignment (MapMan store resource 534)

Genes assigned to this bin (2):
- bv4_073570_nest
- bv4_073500_wxit

Identifier: 15.4.5.3
Parent bin: RNA biosynthesis > RNA polymerase III-dependent transcription > TFIIIe transcription factor complex
